phosphatidylcholine biosynthesis I

Organism: Helianthus annuus
Source: SunflowerCyc enzyme list, placed on PMN pathways by enzyme name (computationally predicted pathway/genome database)

Reactions in order:
1. choline + ATP => H+ + phosphocholine + ADP (EC 2.7.1.32; CHOLINE-KINASE-RXN)
   no enzyme is linked to this step in the database
2. H+ + phosphocholine + CTP => CDP-choline + diphosphate (EC 2.7.7.15; 2.7.7.15-RXN)
   enzyme: CTP:phosphocholine cytidylyltransferase, encoded by HanXRQChr16g0503511, HanXRQChr09g0242051, HanXRQChr14g0440111, HanXRQChr08g0226441
3. a 1,2-diacyl-sn-glycerol + CDP-choline => a phosphatidylcholine + CMP + H+ (EC 2.7.8.2; RXN-5781)
   enzyme: diacylglycerol cholinephosphotransferase, encoded by HanXRQChr16g0500411, HanXRQChr02g0058561, HanXRQChr02g0036491, HanXRQChr11g0321311, HanXRQChr11g0342141

Genes (9): HanXRQChr16g0503511, HanXRQChr09g0242051, HanXRQChr14g0440111, HanXRQChr08g0226441, HanXRQChr16g0500411, HanXRQChr02g0058561, HanXRQChr02g0036491, HanXRQChr11g0321311, HanXRQChr11g0342141

Identifier: PWY3O-450
Synonyms: CDP-choline pathway; Kennedy pathway
Pathway class: Phosphatidylcholine Biosynthesis
Evidence in the reference record: author statement, computational
References: PMID 16807089

Summary (from the reference record of this pathway):
General Background Phosphatidylcholine is one of the major constituents of membrane phospholipids in eukaryotes (see superpathway of phospholipid biosynthesis II (plants)). It is also present in the membranes of some bacteria. The phosphatidylcholine biosynthetic pathways vary among different organisms. At least four alternative routes have been reported in plants (see 1-4 below, [PMID 16666397, 16666464, 11115895, 7998981, 15147879]). Additional routes were reported in animals and yeast (see 1 and 5 below, [PMID 438165, 16246068] and reviewed in [PMID 18204095, 17010666]) and bacteria (see 1, 5 and 6 below, [PMID 10858449, 14756787] and reviewed in [PMID 14663079, 20656373]). 1) The first pathway (depicted here) is a branch of the Kennedy pathway for the de novo biosynthesis of phosphatidylethanolamine (a phosphatidylethanolamine) and phosphatidylcholine (a phosphatidylcholine) in eukaryotes (reviewed in [PMID 20503434]) (see also phosphatidylethanolamine biosynthesis II). 2) The second pathway (phosphatidylcholine biosynthesis II) depends on three consecutive N-methylation steps that are carried out on phospho-bases, phosphoethanolamine, phospho-N-methylethanolamine, and phospho-N-dimethylethanolamine. 3) The third pathway (phosphatidylcholine biosynthesis III) depends on an initial N-methylation with phospho-base phosphoethanolamine, and followed by two downstream N-methylations on phosphatidyl-bases, phosphatidyl-N-methylethanolamine and phosphatidyl-N-dimethylethanolamine. In plants, phosphatidyl-N-methylethanolamine is believed to be derived from CDP-methylethanolamine, whereas in animals, it is a direct methylation product from phosphatidylethanolamine [PMID 438165]. 4) The fourth pathway (phosphatidylcholine biosynthesis IV) depends on two N-methylations with phospho-base phosphoethanolamine and phospho-N-methylethanolamine, followed by a downstream N-methylation on phosphatidyl-base phosphatidyl-N-dimethylethanolamine. 5) The fifth pathway (phosphatidylcholine biosynthesis V) depends on the direct conversion of the phosphatidyl-base phosphatidylethanolamine to phosphatidylcholine by successive methylations. 6) The sixth pathway (phosphatidylcholine biosynthesis VI) involves a one-step direct condensation of choline with CDP-diacylglycerol to form phosphatidylcholine by the bacterial enzyme phosphatidylcholine synthase (EC 2.7.8.24). About This Pathway This pathway depends on choline kinase and on the availability of choline. Animals obtain choline, an essential nutrient, primarily from the diet. They can also produce choline by conversion of phosphatidylethanolamine to phosphatidylcholine (see 5 above) followed by catabolism of phosphatidylcholine to choline (see pathway phospholipases) (reviewed in [PMID 18204095]). The yeast Saccharomyces cerevisiae also utilizes the pathway shown here, although the methylation pathway shown in phosphatidylcholine biosynthesis V is its primary pathway. In the pathway shown here, either exogenous choline is taken up by active transport, or endogenous choline can be obtained from phosphatidylcholine turnover (reviewed in [PMID 17010666, 16246068]). It is generally accepted that plants produce phosphatidylcholine via a mixed CDP-choline and methylation pathway (in [PMID 15147879]) (see pathway superpathway of phosphatidylcholine biosynthesis). Choline kinase activity has been reported from a number of plants such as Arabidopsis [PMID 15147879], soybean [PMID 8934624] and castor bean [PMID 2925673]. In Arabidopsis, this pathway is significant when the plants are under salt stress [PMID 2925673]. In addition, this pathway has been identified in the bacterium Treponema denticola [PMID 14756787].
